Protein translocation > chloroplast > thylakoid membrane SRP insertion system > TIC-to-SRP handover factor (LTD)
Coffea canephora, MapMan bin assignment (PLAZA 5.0)

Identifier: 23.1.7.1
Parent bin: Protein translocation > chloroplast > thylakoid membrane SRP insertion system

Genes assigned to this bin (1):
- Cc05_g13500
